A KEGG organism pathway
Organism: Leptotrichia trevisanii (Prokaryotes > Bacteria > Fusobacteriota > Leptotrichia)
Derived from the reference map by orthology, which does not show that the pathway is active here.
Only part of this genome's gene assignments is listed here.

Reaction sequence 1 (genes listed for only part of it):
(1) L-Aspartate => 4-Phospho-L-aspartate. ATP + L-Aspartate <=> ADP + 4-Phospho-L-aspartate (R00480, EC 2.7.2.4). Catalysed by aspartate kinase: JMUB4039_0926, JMUB4039_1480.
(2) 4-Phospho-L-aspartate => L-Aspartate 4-semialdehyde. L-Aspartate 4-semialdehyde + Orthophosphate + NADP+ <=> 4-Phospho-L-aspartate + NADPH + H+ (R02291, EC 1.2.1.11). Catalysed by aspartate-semialdehyde dehydrogenase: JMUB4039_1639.
(3) L-Aspartate 4-semialdehyde => (2S,4S)-4-Hydroxy-2,3,4,5-tetrahydrodipicolinate. L-Aspartate 4-semialdehyde + Pyruvate <=> (2S,4S)-4-Hydroxy-2,3,4,5-tetrahydrodipicolinate + H2O (R10147, EC 4.3.3.7). Catalysed by 4-hydroxy-tetrahydrodipicolinate synthase: JMUB4039_0923.
(4) (2S,4S)-4-Hydroxy-2,3,4,5-tetrahydrodipicolinate => 2,3,4,5-Tetrahydrodipicolinate. 2,3,4,5-Tetrahydrodipicolinate + NAD+ + H2O <=> (2S,4S)-4-Hydroxy-2,3,4,5-tetrahydrodipicolinate + NADH + H+ (R04198, EC 1.17.1.8). Catalysed by 4-hydroxy-tetrahydrodipicolinate reductase: JMUB4039_1680. Alternatively: 2,3,4,5-Tetrahydrodipicolinate + NADP+ + H2O <=> (2S,4S)-4-Hydroxy-2,3,4,5-tetrahydrodipicolinate + NADPH + H+ (R04199, EC 1.17.1.8). Catalysed by 4-hydroxy-tetrahydrodipicolinate reductase: JMUB4039_1680.
(5) 2,3,4,5-Tetrahydrodipicolinate => N-Acetyl-L-2-amino-6-oxopimelate. 2,3,4,5-Tetrahydrodipicolinate + Acetyl-CoA + H2O <=> N-Acetyl-L-2-amino-6-oxopimelate + CoA (R04364, EC 2.3.1.89). Catalysed by tetrahydrodipicolinate N-acetyltransferase: JMUB4039_0335.
(6) N-Acetyl-L-2-amino-6-oxopimelate => N6-Acetyl-LL-2,6-diaminoheptanedioate. Reaction R04467.
(7) N6-Acetyl-LL-2,6-diaminoheptanedioate <=> LL-2,6-Diaminoheptanedioate. Reaction R02733.
(8) LL-2,6-Diaminoheptanedioate <=> meso-2,6-Diaminoheptanedioate (R02735, EC 5.1.1.7). Catalysed by diaminopimelate epimerase: JMUB4039_0924.
(9) meso-2,6-Diaminoheptanedioate => L-Lysine. meso-2,6-Diaminoheptanedioate <=> L-Lysine + CO2 (R00451, EC 4.1.1.20). Catalysed by diaminopimelate decarboxylase: JMUB4039_0927.

Further reactions:
  N-Succinyl-LL-2,6-diaminoheptanedioate => LL-2,6-Diaminoheptanedioate. N-Succinyl-LL-2,6-diaminoheptanedioate + H2O <=> Succinate + LL-2,6-Diaminoheptanedioate (R02734, EC 3.5.1.18). Catalysed by succinyl-diaminopimelate desuccinylase: JMUB4039_1521.
  meso-2,6-Diaminoheptanedioate => UDP-N-acetylmuramoyl-L-alanyl-gamma-D-glutamyl-meso-2,6-diaminopimelate. ATP + UDP-N-acetylmuramoyl-L-alanyl-D-glutamate + meso-2,6-Diaminoheptanedioate <=> ADP + Orthophosphate + UDP-N-acetylmuramoyl-L-alanyl-gamma-D-glutamyl-meso-2,6-diaminopimelate (R02788, EC 6.3.2.13). Catalysed by UDP-N-acetylmuramoyl-L-alanyl-D-glutamate--2,6-diaminopimelate ligase: JMUB4039_2265.
  UDP-N-acetylmuramoyl-L-alanyl-gamma-D-glutamyl-meso-2,6-diaminopimelate => UDP-N-acetylmuramoyl-L-alanyl-D-glutamyl-6-carboxy-L-lysyl-D-alanyl-D-alanine. ATP + UDP-N-acetylmuramoyl-L-alanyl-gamma-D-glutamyl-meso-2,6-diaminopimelate + D-Alanyl-D-alanine <=> ADP + Orthophosphate + UDP-N-acetylmuramoyl-L-alanyl-D-glutamyl-6-carboxy-L-lysyl-D-alanyl-D-alanine (R04617, EC 6.3.2.10). Catalysed by UDP-N-acetylmuramoyl-tripeptide--D-alanyl-D-alanine ligase: JMUB4039_2331.
  L-Homoserine <=> L-Aspartate 4-semialdehyde. L-Homoserine + NAD+ <=> L-Aspartate 4-semialdehyde + NADH + H+ (R01773, EC 1.1.1.3). Catalysed by homoserine dehydrogenase: JMUB4039_1481.
  L-Homoserine <=> L-Aspartate 4-semialdehyde. L-Homoserine + NADP+ <=> L-Aspartate 4-semialdehyde + NADPH + H+ (R01775, EC 1.1.1.3). Catalysed by homoserine dehydrogenase: JMUB4039_1481.

The pathway described above: Lysine biosynthesis - Leptotrichia trevisanii
KEGG pathway lte00300
Class: Metabolism > Amino acid metabolism
